8-oxo-(d)GTP detoxification I in Desmarestia herbacea
Subsystem of 16bestgem Desmarestia herbacea MALE, a genome-scale metabolic model of Desmarestia herbacea. It holds 3 reactions and 5 genes.

- GTP + 2 hydroxyl radical => 8-oxo-GTP + H2O in the cytosol. RXN-11409, no gene assigned.
- dGTP + 2 hydroxyl radical => 8-oxo-dGTP + H2O in the cytosol. RXN-11410, no gene assigned.
- 8-oxo-dGTP + H2O => H+ + 8-oxo-dGMP + diphosphate in the cytosol. 8-oxo-dGTP diphosphohydrolase, encoded by (D_herbacea_M_contig33_8853_1) or (D_herbacea_M_contig183_4335_1) or (D_herbacea_M_contig61_13441_1) or (D_herbacea_M_contig33_8864_1) or (D_herbacea_M_contig16_3398_1).